DNA replication - Agrilutibacter solisilvae
KEGG pathway lsf03030
Organism: Agrilutibacter solisilvae (Prokaryotes > Bacteria > other Gammaproteobacteria > Agrilutibacter)
Derived from the reference map by orthology, which does not show that the pathway is active here.
Only part of this genome's gene assignments is listed here.
Class: Genetic Information Processing > Replication and repair

A complex network of interacting proteins and enzymes is required for DNA replication. Generally, DNA replication follows a multistep enzymatic pathway. At the DNA replication fork, a DNA helicase (DnaB or MCM complex) precedes the DNA synthetic machinery and unwinds the duplex parental DNA in cooperation with the SSB or RPA. On the leading strand, replication occurs continuously in a 5 to 3 direction, whereas on the lagging strand, DNA replication occurs discontinuously by synthesis and joining of short Okazaki fragments. In prokaryotes, the leading strand replication apparatus consists of a DNA polymerase (pol III core), a sliding clamp (beta), and a clamp loader (gamma delta complex). The DNA primase (DnaG) is needed to form RNA primers. Normally, during replication of the lagging-strand DNA template, an RNA primer is removed either by an RNase H or by the 5 to 3 exonuclease activity of DNA pol I, and the DNA ligase joins the Okazaki fragments. In eukaryotes, three DNA polymerases (alpha, delta, and epsilon) have been identified. DNA primase forms a permanent complex with DNA polymerase alpha. PCNA and RFC function as a clamp and a clamp loader. FEN 1 and RNase H1 remove the RNA from the Okazaki fragments and DNA ligase I joins the DNA.

Genes:
  ligA (I8J32_011520): DNA ligase (NAD+) [K01972; EC 6.5.1.2]
  dnaE (I8J32_010555): DNA polymerase III subunit alpha [K02337; EC 2.7.7.7]
  dnaN (I8J32_004575): DNA polymerase III subunit beta [K02338; EC 2.7.7.7]
  dnaQ (I8J32_016625): DNA polymerase III subunit epsilon [K02342; EC 2.7.7.7]
  dnaX (I8J32_016550): DNA polymerase III subunit gamma/tau [K02343; EC 2.7.7.7]
  ssb (I8J32_017105): single-strand DNA-binding protein [K03111]
  rnhA (I8J32_016630): ribonuclease HI [K03469; EC 3.1.26.4]
